Organism: Galdieria sulphuraria
Source: MapMan bin assignment (Mercator4 X4, Ensembl Plants 39)

Genes assigned to this bin (2):
- Gasu_57940 (hydroxyacylglutathione hydrolase)
- Gasu_21860 (hydroxyacylglutathione hydrolase)

MapMan bin: Cellular respiration > glycolysis > methylglyoxal degradation > GLX2 hydroxy-acyl-glutathione hydrolase
Identifier: 2.1.3.2
Parent bin: Cellular respiration > glycolysis > methylglyoxal degradation
